Pentose phosphate pathway in Mycolicibacterium hodleri

Class: Carbohydrate degradation. Proteins placed by automatic annotation (unreviewed entries).

Sub-pathway: D-ribose 5-phosphate from D-ribulose 5-phosphate (non-oxidative stage)
Step 1 of 1: ribose-5-phosphate isomerase (EC 5.3.1.6). Genes: EAH80_16390 (A0A502E685), D8S82_02240 (A0A544W832)
  aldehydo-D-ribose 5-phosphate = D-ribulose 5-phosphate [RHEA:14657]

Sub-pathway: D-glyceraldehyde 3-phosphate and beta-D-fructose 6-phosphate from D-ribose 5-phosphate and D-xylulose 5-phosphate (non-oxidative stage)
Step 2 of 3: transaldolase (EC 2.2.1.2). Genes: tal (EAH80_23155, A0A502E111), tal (D8S82_11230, A0A544W2F5)
  D-sedoheptulose 7-phosphate + D-glyceraldehyde 3-phosphate = D-erythrose 4-phosphate + beta-D-fructose 6-phosphate [RHEA:17053]

Sub-pathway: D-ribulose 5-phosphate from D-glucose 6-phosphate (oxidative stage)
Step 1 of 3: glucose-6-phosphate dehydrogenase (NADP(+)) (EC 1.1.1.49); glucose-6-phosphate dehydrogenase [NAD(P)(+)] (EC 1.1.1.363). Genes: zwf (EAH80_30905, A0A502DFQ9), zwf (EAH80_25190, A0A502DWB4), zwf (EAH80_23160, A0A502E4C4), zwf (D8S82_20340, A0A544VXV1), zwf (D8S82_12805, A0A544W1V4), zwf (D8S82_11225, A0A544W2G1)
  D-glucose 6-phosphate + NADP(+) = 6-phospho-D-glucono-1,5-lactone + NADPH + H(+) [RHEA:15841]
Step 2 of 3: 6-phosphogluconolactonase (EC 3.1.1.31). Genes: pgl (EAH80_23170, A0A502E0U5), pgl (D8S82_11215, A0A544W2H0)
  6-phospho-D-glucono-1,5-lactone + H2O = 6-phospho-D-gluconate + H(+) [RHEA:12556]
Step 3 of 3: phosphogluconate dehydrogenase (NADP(+)-dependent, decarboxylating) (EC 1.1.1.44). Genes: gndA (EAH80_15920, A0A502E9T4), gndA (D8S82_26165, A0A544VUA4)
  6-phospho-D-gluconate + NADP(+) = D-ribulose 5-phosphate + CO2 + NADPH [RHEA:10116]

Not placed at a step:
Member: D-erythrulose 4-phosphate isomerase (EC 5.3.1.34). Genes: EAH80_02530 (A0A502EIG9), D8S82_31745 (A0A544VR84), D8S82_15410 (A0A544W0F0)
  D-erythrulose 4-phosphate = D-erythrose 4-phosphate [RHEA:48784]
